Path2Models BMID000000142314: Caprolactam degradation
Organism: Candidatus Methylomirabilis oxyfera
1 reaction and 1 gene.
The model assigns no subsystems; reactions are grouped by the KEGG pathway of their KEGG reaction, so a group may be only a fragment of its pathway. Arrows are two-way because the pipeline did not curate directions.

1. (S)-3-hydroxyacyl-CoA:NAD+ oxidoreductase, EC 1.1.1.157, 1.1.1.35
   H(+) + NADH(2-) + 3-oxoadipyl-CoA(5-) <-> 3-hydroxyadipyl-CoA + NAD(+)  (intracellular)
   Genes: DAMO_2551